Organism: Dolosigranulum pigrum KPL3911, genome GCF_017655965.1 (Bacilli); 5 of 46 orthologous groups of one pathway present.

- Cas3, CRISPR-Cas type I system-associated endonuclease/helicase Cas3 (COG1203): FE337_RS03370 (WP_208966978.1, 954 aa)
- Cas1, CRISPR-Cas system-associated integrase Cas1 (COG1518): FE337_RS03400 (WP_208966675.1, 314 aa)
- Cas5, CRISPR/Cas system-associated protein Cas5, RAMP superfamily (COG1688): FE337_RS03390 (WP_208966674.1, 239 aa)
- Cas8e, CRISPR-Cas system type I-E effector complex large subunit Cas8e (COG5942): FE337_RS03375 (WP_208966672.1, 561 aa)
- Cse2gr11, CRISPR-Cas system type I-E effector complex small subunit Cse2 (COG5949): FE337_RS03380 (WP_112779412.1, 205 aa)
Not found in this genome: Csm5 (COG1332), Cmr4 (COG1336), Csm3 (COG1337), Cas2 (COG1343), Cas10 (COG1353), Cmr1 (COG1367), Csm2 (COG1421), Cas4 (COG1468), Csx1 (COG1517), Csm4 (COG1567), Cas6 (COG1583), Cmr6 (COG1604), Cmr3 (COG1769), Cas7 (COG1857), Cas3 (COG2254), Cmr5 (COG3337), Csa3 (COG3415), Cas9 (COG3513), Cas7 (COG3649), Csm6 (COG4006), Cas4 (COG4343), Cas6a (COG5551), Cas10d (COG5930), Cas12a (COG5931), Cas3f (COG5932), Cas5f (COG5933), Cas6e (COG5934), Cas6f (COG5935), Cas7f (COG5936), Cas8a4 (COG5937), Cas8b1 (COG5938), Cas8b2 (COG5939), Cas8b3 (COG5940), Cas8c (COG5941), Cas8f (COG5943), Cas8g1 (COG5944), Csb1gr7 (COG5945), Csb5gr5 (COG5946), Csc1gr5 (COG5947), Csc2gr7 (COG5948), Csx10gr5 (COG5950)

Pathway or system: CRISPR-Cas system.
